Organism: Glarea lozoyensis ATCC 20868. Proteins placed by automatic annotation (unreviewed entries).

Sub-pathway: all-trans-phytoene from geranylgeranyl diphosphate
Step 1 of 1: 15-cis-phytoene synthase (EC 2.5.1.32); lycopene beta-cyclase (EC 5.5.1.19). Genes: GLAREA_08044 (S3CG07)
  2 (2E,6E,10E)-geranylgeranyl diphosphate = 15-cis-phytoene + 2 diphosphate [RHEA:34475]
  gamma-carotene = all-trans-beta-carotene [RHEA:32239]
  all-trans-lycopene = gamma-carotene [RHEA:32219]

Pathway: phytoene biosynthesis (carotenoid biosynthesis) in Glarea lozoyensis ATCC 20868.
